# D-Amino acid metabolism - Sphingomonas xanthus
KEGG pathway sxa00470
Organism: Sphingomonas xanthus (Prokaryotes > Bacteria > Alphaproteobacteria > Sphingomonas)
Genes are placed on KEGG's reference pathway by orthology. The organism may not use every step.
Class: Metabolism > Metabolism of other amino acids

## Reactions
- D-Arginine => 5-Guanidino-2-oxopentanoate. D-Arginine + Acceptor + H2O <=> 5-Guanidino-2-oxopentanoate + Ammonia + Reduced acceptor (R11018, EC 1.4.99.6). Catalysed by D-arginine dehydrogenase: FMM02_09530.
- cis-4-Hydroxy-D-proline => 1-Pyrroline-4-hydroxy-2-carboxylate. cis-4-Hydroxy-D-proline + Oxygen <=> 1-Pyrroline-4-hydroxy-2-carboxylate + Hydrogen peroxide (R04221, EC 1.4.3.3). Catalysed by D-amino-acid oxidase: FMM02_04475.
- D-Ornithine => 5-Amino-2-oxopentanoic acid. D-Ornithine + H2O + Oxygen <=> 5-Amino-2-oxopentanoic acid + Ammonia + Hydrogen peroxide (R02457, EC 1.4.3.3). Catalysed by D-amino-acid oxidase: FMM02_04475.
- D-Arginine => 5-Guanidino-2-oxopentanoate. D-Arginine + H2O + Oxygen <=> 5-Guanidino-2-oxopentanoate + Ammonia + Hydrogen peroxide (R02923, EC 1.4.3.3). Catalysed by D-amino-acid oxidase: FMM02_04475.
- L-Alanine <=> D-Alanine (R00401, EC 5.1.1.1). Catalysed by alanine racemase: alr (FMM02_02330).
- D-Alanine => D-Alanyl-D-alanine. ATP + 2 D-Alanine <=> ADP + Orthophosphate + D-Alanyl-D-alanine (R01150, EC 6.3.2.4). Catalysed by D-alanine-D-alanine ligase: FMM02_03755.
- L-Aspartate <=> D-Aspartate (R00491, EC 5.1.1.13). Catalysed by aspartate racemase: FMM02_10870.
- D-Glutamine => D-Glutamate. D-Glutamine + H2O <=> D-Glutamate + Ammonia (R01579, EC 3.5.1.2). Catalysed by phosphoribosylformylglycinamidine synthase subunit PurQ / glutaminase: purQ (FMM02_03075).
- D-Glutamate => UDP-N-acetylmuramoyl-L-alanyl-D-glutamate. ATP + UDP-N-acetylmuramoyl-L-alanine + D-Glutamate <=> ADP + Orthophosphate + UDP-N-acetylmuramoyl-L-alanyl-D-glutamate (R02783, EC 6.3.2.9). Catalysed by UDP-N-acetylmuramoylalanine--D-glutamate ligase: murD (FMM02_03780).
- L-Glutamate <=> D-Glutamate (R00260, EC 5.1.1.3). Catalysed by glutamate racemase: FMM02_09695.
- D-Proline => 1-Pyrroline-2-carboxylate. D-Proline + Oxygen <=> 1-Pyrroline-2-carboxylate + Hydrogen peroxide (R02894, EC 1.4.3.3). Catalysed by D-amino-acid oxidase: FMM02_04475.
- LL-2,6-Diaminoheptanedioate <=> meso-2,6-Diaminoheptanedioate (R02735, EC 5.1.1.7). Catalysed by diaminopimelate epimerase: FMM02_01555.
- meso-2,6-Diaminoheptanedioate => L-Lysine. meso-2,6-Diaminoheptanedioate <=> L-Lysine + CO2 (R00451, EC 4.1.1.20). Catalysed by diaminopimelate decarboxylase: lysA (FMM02_02505).

## Other genes on the map
- FMM02_10455: pyridoxal-dependent decarboxylase, exosortase
